# Redox homeostasis > ascorbate-based redox regulation > ascorbate metabolism > L-galactose biosynthesis pathway > phosphomannomutase (PMM)

Organism: Carpinus fangiana
Source: MapMan bin assignment (PLAZA 5.0)

Genes assigned to this bin (2):
- Cfa003959
- Cfa027079

Identifier: 10.5.6.1.2
Parent bin: Redox homeostasis > ascorbate-based redox regulation > ascorbate metabolism > L-galactose biosynthesis pathway
